One subsystem of EMBL GEMs Lactobacillus acetotolerans NBRC 13120, a genome-scale metabolic model of Lactobacillus acetotolerans NBRC 13120: 4 reactions and 5 genes.
The model file names no subsystems; reactions are grouped by the subsystem or pathway that their identifiers have in BiGG, VMH, KEGG or MetaCyc, so a group may be only a fragment of its pathway.

1. Citrate lyase, EC 4.1.3.6
   Citrate -> Acetate + Oxaloacetate  (cytosol)
   Genes: citD [WP_056970262_1] and WP_060459423.1 and WP_060459424.1

2. Malate dehydrogenase, EC 1.1.1.37
   L-Malate + NAD+ <-> H+ + NADH + Oxaloacetate  (cytosol)
   Genes: LA749_RS03065 [WP_054682030_1]

3. Fumarase, EC 4.2.1.2
   Fumarate + H2O <-> L-Malate  (cytosol)
   Genes: LA749_RS04215 [WP_056970255_1]

4. Succinyl-CoA synthetase (ADP-forming), EC 6.2.1.5
   ATP + CoA + Succinate <-> ADP + Phosphate + Succinyl-CoA  (cytosol)

Subsystem: Citric Acid Cycle